MapMan bin: RNA processing > organelle machinery > plastidial mRNA stabilisation > ribonucleoprotein (CP31)
Species: Avicennia marina
Database: MapMan bin assignment (PLAZA 5.0)
Identifier: 16.11.2.2
Parent bin: RNA processing > organelle machinery > plastidial mRNA stabilisation

Genes assigned to this bin (2):
- MSTRG.23179
- MSTRG.24050
